Organism: Maribacter cobaltidurans B1, genome GCF_002269385.1 (Bacteroidota); 1 of 26 orthologous groups of one pathway present.

- PsbV, Photosystem II cytochrome c550, PsbV (COG5738): CJ263_RS03315 (WP_094995958.1, 586 aa)
Not found in this genome: PsbA (COG5716), PsbB (COG5717), PsbC (COG5718), PsbD (COG5719), PsbE (COG5720), PsbF (COG5721), PsbH (COG5722), PsbI (COG5723), PsbJ (COG5724), PsbK (COG5725), PsbL (COG5726), PsbM (COG5727), PsbN (COG5728), PsbO (COG5729), PsbP (COG5730), PsbT (COG5731), PsbW (COG5732), PsbX (COG5733), PsbY (COG5734), PsbZ (COG5735), Psb27 (COG5736), PsbU (COG5737), PsbQ (COG5739), THF1 (COG5740), Ycf12 (COG5741)

Pathway or system: Photosystem II.
